Protein lipoylation via endogenous pathway in Paraburkholderia antibiotica

Class: Protein modification. Proteins placed by automatic annotation (unreviewed entries).

Sub-pathway: protein N(6)-(lipoyl)lysine from octanoyl-[acyl-carrier-protein]
Step 1 of 2: lipoyl(octanoyl) transferase (EC 2.3.1.181). Genes: lipB (HHL14_20710, A0A7X9ZYV9)
  octanoyl-[ACP] + L-lysyl-[protein] = N(6)-octanoyl-L-lysyl-[protein] + holo-[ACP] + H(+) [RHEA:17665]
Step 2 of 2: lipoyl synthase (EC 2.8.1.8). Genes: lipA (HHL14_20705, A0A7X9X884)
  [[Fe-S] cluster scaffold protein carrying a second [4Fe-4S](2+) cluster] + N(6)-octanoyl-L-lysyl-[protein] + 2 oxidized [2Fe-2S]-[ferredoxin] + 2 S-adenosyl-L-methionine + 4 H(+) = [[Fe-S] cluster scaffold protein] + N(6)-[(R)-dihydrolipoyl]-L-lysyl-[protein] + 4 Fe(3+) + 2 hydrogen sulfide + 2 5'-deoxyadenosine + 2 L-methionine + 2 reduced [2Fe-2S]-[ferredoxin] [RHEA:16585]
